kauralexin biosynthesis

Organism: Zea mays Ki3
Source: MaizeGDB_E2P2_Ki3 E2P2 pathway table (computationally predicted pathway/genome database)
The source copy stores no step order; order and directions below are inferred from shared metabolites.

Identifier: PWY-6887
Pathway class: Diterpenoid Biosynthesis; Terpenoid Phytoalexin Biosynthesis
Sub-pathways: ent-kaurene biosynthesis I
Expected taxonomic range: Embryophyta
Expected taxonomic range: Embryophyta
References: PMID 16660976, 21402917, 17141283

Summary (from the reference record of this pathway):
General Background Kauralexins are a class of ent-kaurene-related diterpenoid defense compounds found in maize. They are produced in response to a variety of biotic threats, including the larvae of the European corn borer Ostrinia nubilalis and fungi such as Rhizopus microsporus and Fusarium graminearum. Jasmonic acid and ethylene can also work synergistically to promote kauralexin production. Kauralexins can also be detected in the scutella of 19 diverse maize inbred lines suggesting that these compounds are broadly or universally expressed among all maize varieties [PMID 21402917]. Importantly, at low concentrations, kauralexin A3 and kauralexin B3 reduce the growth of R. microsporus and C.graminicola. In addition, in choice and nonchoice assays Ostrinia nubilalis consume less tissue treated with these compounds than untreated control tissue, indicating that kauralexins also have anti-feedant properties [PMID 21402917]. About This Pathway Although many of the compounds in this pathway have been identified experimentally, notably kauralexin A1, A2, A3, and B1, B2, and B3 [PMID 21402917] the overall pathway scheme is proposed largely based on the sequence of enzymatic activities observed in other terpenoid biosynthetic routes, such as juvenile hormone III biosynthesis I. Several lines of evidence suggest that kauralexin production depends on the activity of An2, including the increased level of An2 transcripts that accumulate prior to kauralexin accumulation [PMID 21402917]. Tranformation of ent-CPP to ent-kaurene and ent-isokaurene likely requires the activity two different synthases. In rice, these labdane-related diterpene cyclases show show quite stringent specificity. For example, OsKS1 (kaurane synthase 1) produces ent-kaurene whereas OsKSL5/6 (kaurane-synthase-like 5/6) appears to primarily catalyze the formation of ent-isokaurene [PMID 17141283]. Maize may have similarly stereospecific kaurene synthases. The remainder of the reactions in the pathway are likely catalyzed by one or more cytochrome p450 enzymes and the predicted NADPH cofactors and oxygen inputs have been included on that basis. It is likely that these p450 enzymes would catalyze the formation of an alcohol and then its conversion to an aldehyde and finally a carboxylic acid to give rise to kauralexin A1 and kauralexin B1. The same series of reactions would likely be repeated on a different carbon atom to produce first two alcohols (not shown) followed by aldehydes kauralexin A3 and kauralexin B3 and finally the dicarboxylates kauralexin A2 and kauralexin B2. This series of reactions has been observed for several other p450 enzymes that act in plant secondary metabolism, such as those that participate in costunolide biosynthesis and gibberellin metabolism [PMID 12127586, 20351109, 11722763]. Identification of all of the unknown enzymes and the intermediate compounds that participate in kauralexin biosynthesis will lead to a better understanding of this overall pathway and its role in maize defense against fungi, herbivory, and other biotic threats.

Reactions in order:
1. geranylgeranyl diphosphate => (-)-ent-copalyl diphosphate (EC 5.5.1.13; 5.5.1.13-RXN)
   enzyme: ent-copalyl diphosphate synthase, encoded by Zm00029ab021540, Zm00029ab049800, Zm00029ab172910, Zm00029ab433980
2. (-)-ent-copalyl diphosphate => diphosphate + ent-kaurene (EC 4.2.3.19; 4.2.3.19-RXN)
   enzyme: ent-kaurene synthase, encoded by Zm00029ab072570, Zm00029ab182350, Zm00029ab434050
3. ent-kaurene + H+ + NADPH + dioxygen => kauralexin A1 + H2O + NADP+ (EC 1.14.13.-; RXN-12599)
   no enzyme is linked to this step in the database
4. kauralexin A1 + dioxygen => kauralexin A3 + H2O (EC 1.13.12.-; RXN-12597)
   no enzyme is linked to this step in the database
5. kauralexin A3 + NADPH + dioxygen => NADP+ + H2O + kauralexin A2 (EC 1.14.13.-; RXN-12598)
   no enzyme is linked to this step in the database
6. (-)-ent-copalyl diphosphate => diphosphate + ent-isokaurene (EC 4.2.3.103; RXN-12593)
   no enzyme is linked to this step in the database
   follows step 1
7. ent-isokaurene + H+ + NADPH + dioxygen => kauralexin B1 + H2O + NADP+ (EC 1.14.13.-; RXN-12602)
   no enzyme is linked to this step in the database
8. kauralexin B1 + dioxygen => kauralexin B3 + H2O (EC 1.13.12.-; RXN-12600)
   no enzyme is linked to this step in the database
9. kauralexin B3 + NADPH + dioxygen => NADP+ + H2O + kauralexin B2 (EC 1.14.13.-; RXN-12601)
   no enzyme is linked to this step in the database

Genes (7): Zm00029ab021540, Zm00029ab049800, Zm00029ab172910, Zm00029ab433980, Zm00029ab072570, Zm00029ab182350, Zm00029ab434050
